Cofactor and Prosthetic Group Biosynthesis in Leucobacter sp.
Subsystem of Leucobacter sp. isolate H4 (Dengtongchu/Genome-metabolic-model), a genome-scale metabolic model of Leucobacter sp.. It holds 110 reactions and 86 genes.
The model file names no subsystems; reactions are grouped by the subsystem or pathway that their identifiers have in BiGG, VMH, KEGG or MetaCyc, so a group may be only a fragment of its pathway.

reaction | equation | compartment | EC | gene rule | PMID
ADCS: 4-amino-4-deoxychorismate synthase | Chorismate + L-Glutamine → 4-amino-4-deoxychorismate + L-Glutamate | cytosol | 2.6.1.85 | XPP25746_1 or XPP27014_1 | -
ADCL: 4-aminobenzoate synthase | 4-amino-4-deoxychorismate → 4-Aminobenzoate + H+ + Pyruvate | cytosol | 4.1.3.38 | XPP25998_1 | -
DHPS2: Dihydropteroate synthase | 4-Aminobenzoate + 6-hydroxymethyl-dihydropterin pyrophosphate → Dihydropteroate + Diphosphate | cytosol | 2.5.1.15 | XPP26435_1 | -
DHFS: Dihydrofolate synthase | ATP + Dihydropteroate + L-Glutamate → ADP + 7,8-Dihydrofolate + H+ + Phosphate | cytosol | 6.3.2.12, 6.3.2.17 | XPP25880_1 | -
DHFR: Dihydrofolate reductase | 7,8-Dihydrofolate + H+ + NADPH ⇌ NADP+ + 5,6,7,8-Tetrahydrofolate | cytosol | 1.5.1.3 | XPP26897_1 | -
DXPS: 1-deoxy-D-xylulose 5-phosphate synthase | Glyceraldehyde 3-phosphate + H+ + Pyruvate → CO2 + 1-deoxy-D-xylulose 5-phosphate | cytosol | 2.2.1.7 | XPP25916_1 | -
DXPRIi: 1-deoxy-D-xylulose reductoisomerase | 1-deoxy-D-xylulose 5-phosphate + H+ + NADPH → 2-C-methyl-D-erythritol 4-phosphate + NADP+ | cytosol | 1.1.1.267 | XPP26139_1 | -
MEPCT: 2-C-methyl-D-erythritol 4-phosphate cytidylyltransferase | 2-C-methyl-D-erythritol 4-phosphate + CTP + H+ → 4-(cytidine 5'-diphospho)-2-C-methyl-D-erythritol + Diphosphate | cytosol | 2.7.7.60 | XPP26401_1 | -
CDPMEK: 4-(cytidine 5'-diphospho)-2-C-methyl-D-erythritol kinase | 4-(cytidine 5'-diphospho)-2-C-methyl-D-erythritol + ATP → 2-phospho-4-(cytidine 5'-diphospho)-2-C-methyl-D-erythritol + ADP + H+ | cytosol | 2.7.1.148 | XPP26521_1 | -
MECDPS: 2-C-methyl-D-erythritol 2,4-cyclodiphosphate synthase | 2-phospho-4-(cytidine 5'-diphospho)-2-C-methyl-D-erythritol → 2-C-methyl-D-erythritol 2,4-cyclodiphosphate + CMP | cytosol | 4.6.1.12 | XPP26402_1 | -
THZPSN: Thiazole phosphate synthesis | ATP + L-Cysteine + 1-deoxy-D-xylulose 5-phosphate + L-Tyrosine → 4-Hydroxy-benzyl alcohol + 4-Methyl-5-(2-phosphoethyl)-thiazole + L-Alanine + AMP + CO2 + H2O + H+ + Diphosphate | cytosol | - | XPP25475_1 or XPP25718_1 | -
TMPPP: Thiamine-phosphate diphosphorylase | 2-Methyl-4-amino-5-hydroxymethylpyrimidine diphosphate + 4-Methyl-5-(2-phosphoethyl)-thiazole + H+ → Diphosphate + Thiamin monophosphate | cytosol | 2.5.1.3 | - | -
TMPK: Thiamine-phosphate kinase | ATP + Thiamin monophosphate → ADP + Thiamine diphosphate | cytosol | 2.7.4.16 | XPP25511_1 | -
TDP: Thiamin pyrophosphatase | H2O + Thiamine diphosphate → H+ + Phosphate + Thiamin monophosphate | cytosol | 3.6.1.-, 3.6.1.15 | XPP27976_1 | -
GLUTRS: Glutamyl-tRNA synthetase | ATP + L-Glutamate + TRNA (Glu) → AMP + L-Glutamyl-tRNA(Glu) + Diphosphate | cytosol | 6.1.1.17, 6.1.1.24 | XPP25793_1 or XPP26209_1 | -
GLUTRR: Glutamyl-tRNA reductase | L-Glutamyl-tRNA(Glu) + H+ + NADPH → L-Glutamate 1-semialdehyde + NADP+ + TRNA (Glu) | cytosol | 1.2.1.70 | - | -
G1SAT: Glutamate-1-semialdehyde aminotransferase | L-Glutamate 1-semialdehyde ⇌ 5-Amino-4-oxopentanoate | cytosol | 5.4.3.8 | XPP27181_1 | -
PPBNGS: Porphobilinogen synthase | 2 5-Amino-4-oxopentanoate → 2 H2O + H+ + Porphobilinogen | cytosol | 4.2.1.24 | - | -
HMBS: Hydroxymethylbilane synthase | H2O + 4 Porphobilinogen → Hydroxymethylbilane + 4 Ammonium | cytosol | 2.5.1.61, 4.3.1.8 | - | -
UPP3S: Uroporphyrinogen-III synthase | Hydroxymethylbilane → H2O + Uroporphyrinogen III | cytosol | 4.2.1.75 | XPP27225_1 | -
UPPDC1: Uroporphyrinogen decarboxylase (uroporphyrinogen III) | 4 H+ + Uroporphyrinogen III → 4 CO2 + Coproporphyrinogen III | cytosol | 4.1.1.37 | - | -
CPPPGO: Coproporphyrinogen oxidase (O2 required) | Coproporphyrinogen III + 2 H+ + O2 → 2 CO2 + 2 H2O + Protoporphyrinogen IX | cytosol | 1.3.3.3 | XPP26022_1 | -
PPPGO: Protoporphyrinogen oxidase (aerobic) | 1.5 O2 + Protoporphyrinogen IX → 3 H2O + Protoporphyrin | cytosol | 1.3.3.4 | XPP26540_1 | -
CPPPGO2: Oxygen Independent coproporphyrinogen-III oxidase | 2 S-Adenosyl-L-methionine + Coproporphyrinogen III → 2 CO2 + 2 5'-Deoxyadenosine + 2 L-Methionine + Protoporphyrinogen IX | cytosol | 1.3.98.3, 1.3.99.22 | XPP26022_1 | -
5DOAN: 5'-deoxyadenosine nuclosidase | 5'-Deoxyadenosine + H2O → 5'-deoxyribose + Adenine | cytosol | - | - | -
GSEALD | L-Glutamate 1-semialdehyde + H2O + NADP+ → L-Glutamate + 2 H+ + NADPH | cytosol | - | - | -
PYDXS: Pyridoxal 5-phosphate synthase | Glyceraldehyde 3-phosphate + L-Glutamine + D-Ribulose 5-phosphate ⇌ L-Glutamate + 3 H2O + H+ + Phosphate + Pyridoxal 5'-phosphate | cytosol | 4.3.3.6 | XPP26068_1 and XPP26069_1 | -
PYDXPP: Pyridoxal 5-phosphate phosphatase | H2O + Pyridoxal 5'-phosphate → Phosphate + Pyridoxal | cytosol | 3.1.3.74 | XPP26719_1 or XPP26724_1 | -
PYDXK: Pyridoxal kinase | ATP + Pyridoxal → ADP + H+ + Pyridoxal 5'-phosphate | cytosol | 2.7.1.35 | XPP25790_1 | -
AMMQLT8: S-adenosylmethione:2-demthylmenaquinole methyltransferase (menaquinone 8) | 2-Demethylmenaquinol 8 + S-Adenosyl-L-methionine → S-Adenosyl-L-homocysteine + H+ + Menaquinol 8 | cytosol | 2.1.1.163 | XPP27308_1 | -
ASP1DC: Aspartate 1-decarboxylase | L-Aspartate + H+ → Beta-Alanine + CO2 | cytosol | 4.1.1.11, 4.1.1.15 | XPP27206_1 | -
PANTS: Pantothenate synthase | Beta-Alanine + ATP + (R)-Pantoate → AMP + H+ + (R)-Pantothenate + Diphosphate | cytosol | 6.3.2.1 | XPP26838_1 | -
PNTK: Pantothenate kinase | ATP + (R)-Pantothenate → D-4'-Phosphopantothenate + ADP + H+ | cytosol | 2.7.1.33 | XPP26558_1 | -
ASPO5: L-aspartate oxidase | L-Aspartate + Fumarate → H+ + Iminoaspartate + Succinate | cytosol | 1.5.99 | XPP26163_1 | -
QULNS: Quinolinate synthase | Dihydroxyacetone phosphate + Iminoaspartate → 2 H2O + Phosphate + Quinolinate | cytosol | 2.5.1.72 | XPP26164_1 | -
NNDPR: Nicotinate-nucleotide diphosphorylase (carboxylating) | 2 H+ + 5-Phospho-alpha-D-ribose 1-diphosphate + Quinolinate → CO2 + Nicotinate D-ribonucleotide + Diphosphate | cytosol | 2.4.2.19 | XPP26162_1 | -
ASPO6: L-aspartate oxidase | L-Aspartate + O2 → Hydrogen peroxide + H+ + Iminoaspartate | cytosol | 1.4.3.16 | XPP26163_1 | -
CHRPL: Chorismate pyruvate lyase | Chorismate → 4-Hydroxybenzoate + Pyruvate | cytosol | 4.1.3.40 | - | -
HBZOPT: Hydroxybenzoate octaprenyltransferase | 4-Hydroxybenzoate + All-trans-Octaprenyl diphosphate → 3-Octaprenyl-4-hydroxybenzoate + Diphosphate | cytosol | 2.5.1.39 | - | -
OPHBDC: Octaprenyl-hydroxybenzoate decarboxylase | 3-Octaprenyl-4-hydroxybenzoate + H+ → 2-Octaprenylphenol + CO2 | cytosol | 4.1.1.98 | - | -
OPHHXy: 2-Octaprenylphenol hydroxylase (NADPH) | 2-Octaprenylphenol + H+ + NADPH + O2 → 2-Octaprenyl-6-hydroxyphenol + H2O + NADP+ | cytosol | - | XPP26976_1 | -
DB4PS: 3,4-Dihydroxy-2-butanone-4-phosphate synthase | D-Ribulose 5-phosphate → 3,4-dihydroxy-2-butanone 4-phosphate + Formate | cytosol | 4.1.99.12 | XPP26788_1 | -
RBFSa: Riboflavin synthase | 4-(1-D-Ribitylamino)-5-aminouracil + 3,4-dihydroxy-2-butanone 4-phosphate → 6,7-Dimethyl-8-(1-D-ribityl)lumazine + 2 H2O + Phosphate | cytosol | 2.5.1.78, 2.5.1.9 | XPP26789_1 | -
RBFSb: Riboflavin synthase | 2 6,7-Dimethyl-8-(1-D-ribityl)lumazine → 4-(1-D-Ribitylamino)-5-aminouracil + Riboflavin C17H20N4O6 | cytosol | 2.5.1.9 | XPP26787_1 | -
FLVRx: Flavin reductase (NAD) | H+ + NADH + Riboflavin C17H20N4O6 → NAD+ + Reduced riboflavin | cytosol | 1.5.1.36, 1.5.1.41 | - | -
RBFK: Riboflavin kinase | ATP + Riboflavin C17H20N4O6 → ADP + FMN C17H19N4O9P + H+ | cytosol | 2.7.1.26 | XPP27926_1 | -
FMNAT: FMN adenylyltransferase | ATP + FMN C17H19N4O9P + H+ → FAD + Diphosphate | cytosol | 2.7.7.2 | XPP27926_1 | -
FMNRx: FMN reductase | FMN C17H19N4O9P + H+ + NADH → Reduced FMN + NAD+ | cytosol | 1.5.1.-, 1.5.1.36, 1.5.1.39, 1.5.1.41, 1.5.1.42 | XPP25798_1 or XPP26988_1 | -
FMNRx2: FMN reductase | FMN C17H19N4O9P + H+ + NADPH → Reduced FMN + NADP+ | cytosol | 1.5.1.-, 1.5.1.38, 1.5.1.39 | XPP25798_1 or XPP26988_1 | -
DHBSH_1: 2 3 dihydroxybenzoylserine hydrolase | 2,3-dihydroxybenzoylserine + H2O → 2,3-Dihydroxybenzoate + L-Serine | cytosol | - | - | -
DHBD: 2,3-dihydro-2,3-dihydroxybenzoate dehydrogenase | 2,3-Dihydro-2,3-dihydroxybenzoate + NAD+ ⇌ 2,3-Dihydroxybenzoate + H+ + NADH | cytosol | 1.3.1.28 | XPP26874_1 | -
DMPPS: 1-hydroxy-2-methyl-2-(E)-butenyl 4-diphosphate reductase (dmpp) | 1-hydroxy-2-methyl-2-(E)-butenyl 4-diphosphate + H+ + NADH → Dimethylallyl diphosphate + H2O + NAD+ | cytosol | 1.17.1.2 | XPP25772_1 or XPP27891_1 | -
DMATT: Dimethylallyltranstransferase | Dimethylallyl diphosphate + Isopentenyl diphosphate → Geranyl diphosphate + Diphosphate | cytosol | 2.5.1.1 | XPP25422_1 or XPP25456_1 | -
GRTT: Geranyltranstransferase | Geranyl diphosphate + Isopentenyl diphosphate → Farnesyl diphosphate + Diphosphate | cytosol | 2.5.1.10 | XPP25456_1 or XPP27831_1 | -
HEMEOS: Heme O synthase | Farnesyl diphosphate + H2O + Protoheme → Heme O C49H56FeN4O5 + Diphosphate | cytosol | 2.5.1.- | XPP25861_1 | -
OCTDPS: Octaprenyl pyrophosphate synthase | Farnesyl diphosphate + 5 Isopentenyl diphosphate → All-trans-Octaprenyl diphosphate + 5 Diphosphate | cytosol | 2.5.1.90 | - | -
DHNAOT: 1,4-dihydroxy-2-naphthoate octaprenyltransferase | 1,4-Dihydroxy-2-naphthoate + All-trans-Octaprenyl diphosphate → 2-Demethylmenaquinone 8 + CO2 + H+ + Diphosphate | cytosol | - | XPP27303_1 | -
AMMQT8_2: S-adenosylmethione:2-demethylmenaquinone methyltransferase | 2-Demethylmenaquinone 8 + S-Adenosyl-L-methionine → S-Adenosyl-L-homocysteine + H+ + Menaquinone 8 | cytosol | - | XPP27308_1 | -
IPDDI: Isopentenyl-diphosphate D-isomerase | Isopentenyl diphosphate ⇌ Dimethylallyl diphosphate | cytosol | 5.3.3.2 | XPP25457_1 | -
FPRA: R01195 | Reduced ferredoxin + H+ + NADP+ → Oxidized ferredoxin + NADPH | cytosol | - | XPP27309_1 | -
GDPDPK: GDP diphosphokinase | ATP + GDP → AMP + H+ + Guanosine 3',5'-bis(diphosphate) | cytosol | 2.7.6.5 | XPP27890_1 | -
PPGPPDP: Guanosine-3',5'-bis(diphosphate) 3'-diphosphatase | H2O + Guanosine 3',5'-bis(diphosphate) → GDP + Diphosphate | cytosol | 3.1.7.2 | XPP26495_1 or XPP27890_1 | -
GTHOr: Glutathione oxidoreductase | Oxidized glutathione + H+ + NADPH ⇌ 2 Reduced glutathione + NADP+ | cytosol | 1.8.1.7 | XPP26695_1 | -
FALGTHLs: Formaldehyde glutathione ligase (spontaneous) | Formaldehyde + Reduced glutathione ⇌ Hydroxymethylglutathione | cytosol | 4.4.1.22 | none (spontaneous) | -
FALDH2: Formaldehyde dehydrogenase | Hydroxymethylglutathione + NAD+ ⇌ S-Formylglutathione + H+ + NADH | cytosol | 1.1.1.284 | XPP26412_1 | -
SFGTHi: S-Formylglutathione hydralase | S-Formylglutathione + H2O → Formate + Reduced glutathione + H+ | cytosol | 3.1.2.12 | - | -
GTPCI: GTP cyclohydrolase I | GTP + H2O → 2-Amino-4-hydroxy-6-(erythro-1,2,3-trihydroxypropyl)dihydropteridine triphosphate + Formate + H+ | cytosol | 3.5.4.16 | XPP26436_1 | -
DNTPPA: Dihydroneopterin triphosphate pyrophosphatase | 2-Amino-4-hydroxy-6-(erythro-1,2,3-trihydroxypropyl)dihydropteridine triphosphate + H2O → Dihydroneopterin monophosphate + H+ + Diphosphate | cytosol | 3.6.1.67 | XPP26170_1 or XPP26702_1 or XPP27704_1 or XPP27830_1 | -
DNMPPA: Dihydroneopterin monophosphate dephosphorylase | Dihydroneopterin monophosphate + H2O → Dihydroneopterin + Phosphate | cytosol | 3.6.1.- | XPP26702_1 or XPP27830_1 | -
DHNPA2r: Dihydroneopterin aldolase reversible | Dihydroneopterin ⇌ 6-hydroxymethyl dihydropterin + Glycolaldehyde | cytosol | 4.1.2.25 | - | -
HPPK2: 6-hydroxymethyl-dihydropterin pyrophosphokinase | 6-hydroxymethyl dihydropterin + ATP → 6-hydroxymethyl-dihydropterin pyrophosphate + AMP + H+ | cytosol | 2.7.6.3 | XPP26434_1 | -
GTPCII2: GTP cyclohydrolase II (25drapp) | GTP + 3 H2O → 2,5-Diamino-6-(ribosylamino)-4-(3H)-pyrimidinone 5'-phosphate + Formate + 2 H+ + Diphosphate | cytosol | 3.5.4.25 | XPP26788_1 | -
DHPPDA2: Diaminohydroxyphosphoribosylaminopryrimidine deaminase (25drapp) | 2,5-Diamino-6-(ribosylamino)-4-(3H)-pyrimidinone 5'-phosphate + H2O + H+ → 5-Amino-6-(5'-phosphoribosylamino)uracil + Ammonium | cytosol | 3.5.4.26 | XPP26786_1 | -
APRAUR: 5-amino-6-(5-phosphoribosylamino)uracil reductase | 5-Amino-6-(5'-phosphoribosylamino)uracil + H+ + NADPH → 5-Amino-6-(5'-phosphoribitylamino)uracil + NADP+ | cytosol | 1.1.1.193 | XPP26786_1 | -
PMDPHT: Pyrimidine phosphatase | 5-Amino-6-(5'-phosphoribitylamino)uracil + H2O → 4-(1-D-Ribitylamino)-5-aminouracil + Phosphate | cytosol | 3.1.3.-, 3.1.3.104 | - | -
GTPDPK: GTP diphosphokinase | ATP + GTP → AMP + Guanosine 3'-diphosphate 5'-triphosphate + H+ | cytosol | 2.7.6.5 | XPP26005_1 | -
GDPTPDP: Guanosine 3'-diphosphate 5'-triphosphate 3'-diphosphatase | Guanosine 3'-diphosphate 5'-triphosphate + H2O → GTP + Diphosphate | cytosol | 3.1.7.2 | XPP26495_1 | -
HMPK1: Hydroxymethylpyrimidine kinase (ATP) | 4-Amino-5-hydroxymethyl-2-methylpyrimidine + ATP → 4-Amino-2-methyl-5-phosphomethylpyrimidine + ADP + H+ | cytosol | 2.7.1.49 | XPP25790_1 | -
PMPK: Phosphomethylpyrimidine kinase | 4-Amino-2-methyl-5-phosphomethylpyrimidine + ATP → 2-Methyl-4-amino-5-hydroxymethylpyrimidine diphosphate + ADP | cytosol | 2.7.4.7 | - | -
ICHORS: Isochorismate synthase | Chorismate ⇌ Isochorismate | cytosol | 5.4.4.2 | XPP27307_1 | -
ICHORT: Isochorismatase | H2O + Isochorismate → 2,3-Dihydro-2,3-dihydroxybenzoate + Pyruvate | cytosol | 3.3.2.1 | XPP26873_1 or XPP26956_1 | -
SEPHCHCS: 2-succinyl-5-enolpyruvyl-6-hydroxy-3-cyclohexene-1-carboxylate synthase | 2-Oxoglutarate + H+ + Isochorismate → 2-succinyl-5-enolpyruvyl-6-hydroxy-3-cyclohexene-1-carboxylate + CO2 | cytosol | 2.2.1.9 | XPP27306_1 | -
SHCHCS3: 2-succinyl-6-hydroxy-2,4-cyclohexadiene 1-carboxylate synthase | 2-succinyl-5-enolpyruvyl-6-hydroxy-3-cyclohexene-1-carboxylate → 2-Succinyl-6-hydroxy-2,4-cyclohexadiene-1-carboxylate + Pyruvate | cytosol | 4.2.99.20 | XPP27306_1 or XPP27335_1 | -
SUCBZS: O-succinylbenzoate-CoA synthase | 2-Succinyl-6-hydroxy-2,4-cyclohexadiene-1-carboxylate → H2O + O-Succinylbenzoate | cytosol | 4.2.1.113 | - | -
SUCBZL: O-succinylbenzoate-CoA ligase | ATP + CoA + O-Succinylbenzoate → AMP + Diphosphate + O-Succinylbenzoyl-CoA | cytosol | 6.2.1.26 | XPP27302_1 and XPP27556_1 | -
NPHS: Naphthoate synthase | O-Succinylbenzoyl-CoA → CoA + 1,4-Dihydroxy-2-naphthoate | cytosol | 4.1.3.36 | XPP26062_1 or XPP27557_1 | -
IPDPS: 1-hydroxy-2-methyl-2-(E)-butenyl 4-diphosphate reductase (ipdp) | 1-hydroxy-2-methyl-2-(E)-butenyl 4-diphosphate + H+ + NADH → H2O + Isopentenyl diphosphate + NAD+ | cytosol | 1.17.1.2 | XPP25772_1 | -
LIPAMPL: Lipoyl-adenylate protein ligase | Lipoyl-AMP → AMP + Lipoate (protein bound) | cytosol | - | XPP27209_1 | -
LTHRK: L threonine kinase | ATP + L-Threonine → ADP + H+ + L-Threonine O-3-phosphate | cytosol | 2.7.1.177 | XPP25388_1 or XPP27013_1 | -
THRPDC: L threonine phosphate decarboxylase | H+ + L-Threonine O-3-phosphate → D-1-Aminopropan-2-ol O-phosphate + CO2 | cytosol | 4.1.1.81 | - | -
MOHMT: 3-methyl-2-oxobutanoate hydroxymethyltransferase | 3-Methyl-2-oxobutanoate + H2O + 5,10-Methylenetetrahydrofolate → 2-Dehydropantoate + 5,6,7,8-Tetrahydrofolate | cytosol | 2.1.2.11 | XPP26837_1 | -
DPR: 2-dehydropantoate 2-reductase | 2-Dehydropantoate + H+ + NADPH → NADP+ + (R)-Pantoate | cytosol | 1.1.1.169 | XPP26351_1 or XPP26385_1 | -
NADDP: NAD diphosphatase | H2O + NAD+ → AMP + 2 H+ + NMN | cytosol | 3.6.1.22, 3.6.1.9 | XPP25571_1 or XPP25677_1 | -
NMNAT: Nicotinamide-nucleotide adenylyltransferase | ATP + H+ + NMN → NAD+ + Diphosphate | cytosol | 2.7.7.1, 2.7.7.18 | XPP25782_1 | -
NMNDA: Nicotinamide-nucleotide amidase | H2O + NMN → Ammonium + Nicotinate D-ribonucleotide | cytosol | 3.5.1.42 | XPP26715_1 | -
NADK: NAD kinase | ATP + NAD+ → ADP + H+ + NADP+ | cytosol | 2.7.1.23 | XPP26599_1 | -
NADN: NAD nucleosidase | H2O + NAD+ → ADPribose + H+ + Nicotinamide | cytosol | 3.2.2.5, 3.2.2.6, 3.5.1.- | - | -
NNAM: Nicotinamidase | H2O + Nicotinamide → Nicotinate + Ammonium | cytosol | 3.5.1.19 | XPP25475_1 or XPP26956_1 | -
NADS1: NAD synthase (nh3) | ATP + Deamino-NAD+ + Ammonium → AMP + H+ + NAD+ + Diphosphate | cytosol | 6.3.1.5, 6.3.5.1 | XPP25445_1 | -
PDBL_3 | Dihydroxyacetone phosphate + L-Glutamine + D-Ribulose 5-phosphate → L-Glutamate + 3 H2O + H+ + Phosphate + Pyridoxal 5'-phosphate | cytosol | - | XPP26068_1 and XPP26069_1 | -
PDBL_4 | Dihydroxyacetone phosphate + L-Glutamine + Alpha-D-Ribose 5-phosphate → L-Glutamate + 3 H2O + H+ + Phosphate + Pyridoxal 5'-phosphate | cytosol | - | XPP26068_1 and XPP26069_1 | -
PNCDC | H+ + N-Pantothenoylcysteine → CO2 + Pantetheine | cytosol | 4.1.1.30 | XPP26558_1 | -
PPCDC: Phosphopantothenoylcysteine decarboxylase | N-((R)-4-Phosphopantothenoyl)-L-cysteine + H+ → CO2 + Pantetheine 4'-phosphate | cytosol | 4.1.1.36 | XPP25497_1 | -
PTPATi: Pantetheine-phosphate adenylyltransferase | ATP + H+ + Pantetheine 4'-phosphate → Dephospho-CoA + Diphosphate | cytosol | 2.7.7.3 | XPP25517_1 | -
DPCOAK: Dephospho-CoA kinase | ATP + Dephospho-CoA → ADP + CoA + H+ | cytosol | 2.7.1.24 | XPP25773_1 | -
TMK: Thiamine kinase | ATP + Thiamin → ADP + H+ + Thiamin monophosphate | cytosol | 2.7.1.89 | - | -
HYPOE: Hypothetical enyme | H2O + Pyridoxamine 5'-phosphate → Phosphate + Pyridoxamine | cytosol | 3.1.3.74 | - | -
PYDAMK: Pyridoxamine kinase | ATP + Pyridoxamine → ADP + H+ + Pyridoxamine 5'-phosphate | cytosol | 2.7.1.35 | XPP25790_1 | -
PDXPP: Pyridoxine 5-phosphate phosphatase | H2O + Pyridoxine 5'-phosphate → Phosphate + Pyridoxine | cytosol | 3.1.3.74 | XPP26719_1 | -
PYDXNK: Pyridoxine kinase | ATP + Pyridoxine → ADP + H+ + Pyridoxine 5'-phosphate | cytosol | 2.7.1.35 | XPP25790_1 | -

Genes: XPP25998_1, XPP25746_1, XPP27014_1, XPP27308_1, XPP26786_1, XPP27206_1, XPP26163_1, XPP26521_1, XPP26022_1, XPP26788_1, XPP26874_1, XPP26897_1, XPP25880_1, XPP27303_1, XPP26435_1, XPP25422_1, XPP25456_1, XPP25772_1, XPP27891_1, XPP26702_1, XPP27830_1, XPP26170_1, XPP27704_1, XPP25773_1, XPP26351_1, XPP26385_1, XPP26139_1, XPP25916_1, XPP26412_1, XPP27926_1, XPP25798_1, XPP26988_1, XPP27309_1, XPP27181_1, XPP27890_1, XPP26495_1, XPP25793_1, XPP26209_1, XPP27831_1, XPP26695_1, XPP26436_1, XPP26005_1, XPP25861_1, XPP25790_1, XPP26434_1, XPP27307_1, XPP26873_1, XPP26956_1, XPP25457_1, XPP27209_1, XPP25388_1, XPP27013_1, XPP26402_1, XPP26401_1, XPP26837_1, XPP25571_1, XPP25677_1, XPP26599_1, XPP25445_1, XPP25782_1, XPP26715_1, XPP25475_1, XPP26162_1, XPP26062_1, XPP27557_1, XPP26976_1, XPP26838_1, XPP26068_1, XPP26069_1, XPP26719_1, XPP26558_1, XPP25497_1, XPP26540_1, XPP25517_1, XPP26724_1, XPP26164_1, XPP26789_1, XPP26787_1, XPP27306_1, XPP27335_1, XPP27302_1, XPP27556_1, XPP27976_1, XPP25718_1, XPP25511_1, XPP27225_1